# Solute transport > carrier-mediated transport > APC superfamily > APC family > amino acid transporter (LAT)

Organism: Cucumis sativus L.
Source: MapMan bin assignment (PLAZA 5.0)

Genes assigned to this bin (3):
- CsaV3_1G043680
- CsaV3_3G030290
- CsaV3_7G007920

Identifier: 24.2.3.5.1
Parent bin: Solute transport > carrier-mediated transport > APC superfamily > APC family
